Organism: Gossypium hirsutum
Source: MapMan bin assignment (PLAZA 5.0)

Genes assigned to this bin (4):
Gohir.A11G041800 Gohir.A12G040300 Gohir.D11G045100 Gohir.D12G032000

MapMan bin: RNA biosynthesis > RNA polymerase II-dependent transcription > transcription co-activation > TFIId complex > component TAF14
Identifier: 15.3.4.2.9
Parent bin: RNA biosynthesis > RNA polymerase II-dependent transcription > transcription co-activation > TFIId complex
